Proline biosynthesis in Bermanella marisrubri RED65

Genome GCF_012295615.1 (Gammaproteobacteria); 3 of 4 orthologous groups present.

- ProB, Glutamate 5-kinase (COG0263; EC 2.7.2.11): HF888_RS12770 (WP_007016535.1, 372 aa)
- ProA, Gamma-glutamyl phosphate reductase (COG0014; EC 1.2.1.41): HF888_RS03325 (WP_007018862.1, 418 aa)
- ProC, Pyrroline-5-carboxylate reductase (COG0345; EC 1.5.1.2): HF888_RS01225 (WP_007018004.1, 272 aa)
Not found in this genome: OCDMu (COG2423)
